D-glucarate degradation in Planotetraspora thailandica

Class: Carbohydrate acid metabolism. Proteins placed by automatic annotation (unreviewed entries).

Sub-pathway: 2,5-dioxopentanoate from D-glucarate
Step 2 of 2: 5-dehydro-4-deoxyglucarate dehydratase (EC 4.2.1.41). Genes: Pth03_35060 (A0A8J3XU73)
  5-dehydro-4-deoxy-D-glucarate + H(+) = 2,5-dioxopentanoate + CO2 + H2O [RHEA:24608]
